# Protein homeostasis > ubiquitin-proteasome system > ubiquitin-fold protein conjugation > ubiquitin conjugation (ubiquitylation) > ubiquitin-ligase E3 activities > U-Box E3 ligase activities > group-III ligase

Organism: Aegilops tauschii
Source: MapMan bin assignment (PLAZA 5.0)

Genes assigned to this bin (13):
AET2Gv20675100 AET2Gv20996200 AET2Gv21244800 AET3Gv20840700 AET4Gv20578600 AET4Gv20595100 AET6Gv20450800 AET6Gv20663200 AET6Gv20674700 AET6Gv20772400 AET6Gv20936100 AET6Gv20936500 AET7Gv20507900

Identifier: 19.2.2.1.4.2.2
Parent bin: Protein homeostasis > ubiquitin-proteasome system > ubiquitin-fold protein conjugation > ubiquitin conjugation (ubiquitylation) > ubiquitin-ligase E3 activities > U-Box E3 ligase activities
